Organism: Tolypothrix bouteillei VB521301. Proteins placed by automatic annotation (unreviewed entries).

Member: acyl phosphate:glycerol-3-phosphate acyltransferase (EC 2.3.1.275). Genes: plsY (DA73_0400024475, A0A0C1R5F4)
  an acyl phosphate + sn-glycerol 3-phosphate = a 1-acyl-sn-glycero-3-phosphate + phosphate [RHEA:34075]
Member: phosphate acyltransferase (EC 2.3.1.274). Genes: plsX (DA73_0400026470, A0A0C1N5T6)
  a fatty acyl-[ACP] + phosphate = an acyl phosphate + holo-[ACP] [RHEA:42292]

Pathway: phospholipid metabolism (lipid metabolism) in Tolypothrix bouteillei VB521301.
